Urea cycle in Enhygromyxa salina

Class: Nitrogen metabolism. Proteins placed by automatic annotation (unreviewed entries).

Sub-pathway: L-ornithine and urea from L-arginine
Step 1 of 1: arginase (EC 3.5.3.1). Genes: rocF (ENSA5_19770, A0A2S9YCP3)
  L-arginine + H2O = urea + L-ornithine [RHEA:20569]
